Organism: Lotus japonicus
Source: MapMan bin assignment (MapMan store resource 543)

Sensing and signalling (7):
lotjagi2g1v0008600, lotjagi2g1v0247500, lotjagi2g1v0428000_lc, lotjagi4g1v0009600, lotjagi4g1v0070700, lotjagi4g1v0235500, lotjagi6g1v0288200

MapMan bin: External stimuli response > carbon dioxide
Identifier: 26.2
Parent bin: External stimuli response
Child terms with annotated genes: External stimuli response > carbon dioxide > sensing and signalling (7)
